One subsystem of ecHepG2 (ecModels, ecHepG2), a genome-scale metabolic model of Homo sapiens: 24 reactions and 14 genes.

- acetoacetate [cytosol] + ATP [cytosol] + CoA [cytosol] + 6.3371e-05 prot_Q86V21 [extracellular] -> acetoacetyl-CoA [cytosol] + AMP [cytosol] + PPi [cytosol]. (No1), encoded by AACS.
- acetoacetyl-CoA [cytosol] + CoA [cytosol] + 9.4162e-06 prot_Q9BWD1 [extracellular] -> 2 acetyl-CoA [cytosol]. (No1), encoded by ACAT2.
- 2 acetyl-CoA [cytosol] + 3.0864e-07 prot_Q9BWD1 [extracellular] -> acetoacetyl-CoA [cytosol] + CoA [cytosol]. (reversible) (No1), encoded by ACAT2.
- butyryl-CoA + FAD -> pmet_HMR_3163 in the mitochondria. (arm), encoded by ACAD10 or ACADM or ACADS or ACAD8 or ACAD9 or ACADSB or ACAD11.
- 2.8637e-08 prot_Q6JQN1 [extracellular] + pmet_HMR_3163 [mitochondria] -> crotonyl-CoA [mitochondria] + FADH2 [mitochondria]. (No1), encoded by ACAD10.
- 1.4468e-05 prot_P11310 [extracellular] + pmet_HMR_3163 [mitochondria] -> crotonyl-CoA [mitochondria] + FADH2 [mitochondria]. (No2), encoded by ACADM.
- 1.3355e-05 prot_P16219 [extracellular] + pmet_HMR_3163 [mitochondria] -> crotonyl-CoA [mitochondria] + FADH2 [mitochondria]. (No3), encoded by ACADS.
- 2.8637e-08 prot_Q9UKU7 [extracellular] + pmet_HMR_3163 [mitochondria] -> crotonyl-CoA [mitochondria] + FADH2 [mitochondria]. (No4), encoded by ACAD8.
- 2.8637e-08 prot_Q9H845 [extracellular] + pmet_HMR_3163 [mitochondria] -> crotonyl-CoA [mitochondria] + FADH2 [mitochondria]. (No5), encoded by ACAD9.
- 1.3355e-05 prot_P45954 [extracellular] + pmet_HMR_3163 [mitochondria] -> crotonyl-CoA [mitochondria] + FADH2 [mitochondria]. (No6), encoded by ACADSB.
- 2.8637e-08 prot_Q709F0 [extracellular] + pmet_HMR_3163 [mitochondria] -> crotonyl-CoA [mitochondria] + FADH2 [mitochondria]. (No7), encoded by ACAD11.
- acetoacetyl-CoA [peroxisome] + acetyl-CoA [peroxisome] + H2O [peroxisome] + 0.0066613 prot_Q01581 [extracellular] -> CoA [peroxisome] + HMG-CoA [peroxisome]. (No1), encoded by HMGCS1.
- (R)-3-hydroxybutanoate + NAD+ -> pmet_HMR_4461 in the mitochondria. (arm), encoded by BDH1 or BDH2.
- pmet_HMR_4461 [mitochondria] + 2.01e-07 prot_Q02338 [extracellular] -> acetoacetate [mitochondria] + H+ [mitochondria] + NADH [mitochondria]. (No1), encoded by BDH1.
- acetoacetate + H+ + NADH -> pmet_HMR_4461_REV in the mitochondria. (reversible) (arm), encoded by BDH1 or BDH2.
- 3.7538e-07 prot_Q02338 [extracellular] + pmet_HMR_4461_REV [mitochondria] -> (R)-3-hydroxybutanoate [mitochondria] + NAD+ [mitochondria]. (reversible) (No1), encoded by BDH1.
- 3.7538e-07 prot_Q9BUT1 [extracellular] + pmet_HMR_4461_REV [mitochondria] -> (R)-3-hydroxybutanoate [mitochondria] + NAD+ [mitochondria]. (reversible) (No2), encoded by BDH2.
- 2.01e-07 prot_Q9BUT1 [extracellular] + pmet_HMR_4461 [mitochondria] -> acetoacetate [mitochondria] + H+ [mitochondria] + NADH [mitochondria]. (No2), encoded by BDH2.
- 2-hydroxybutyrate + NAD+ -> pmet_HMR_5351 in the cytosol. (arm), encoded by LDHB or UEVLD.
- 4.6296e-06 prot_P07195 [extracellular] + pmet_HMR_5351 [cytosol] -> 2-oxobutyrate [cytosol] + H+ [cytosol] + NADH [cytosol]. (No1), encoded by LDHB.
- 2-oxobutyrate + H+ + NADH -> pmet_HMR_5351_REV in the cytosol. (reversible) (arm), encoded by LDHB or UEVLD.
- 1.0415e-06 prot_P07195 [extracellular] + pmet_HMR_5351_REV [cytosol] -> 2-hydroxybutyrate [cytosol] + NAD+ [cytosol]. (reversible) (No1), encoded by LDHB.
- 1.0415e-06 prot_Q8IX04 [extracellular] + pmet_HMR_5351_REV [cytosol] -> 2-hydroxybutyrate [cytosol] + NAD+ [cytosol]. (reversible) (No2), encoded by UEVLD.
- 4.6296e-06 prot_Q8IX04 [extracellular] + pmet_HMR_5351 [cytosol] -> 2-oxobutyrate [cytosol] + H+ [cytosol] + NADH [cytosol]. (No2), encoded by UEVLD.

Genes: ACAT2, AACS, ACAD10, ACADM, ACADS, ACAD8, ACAD9, ACADSB, ACAD11, BDH1, BDH2, HMGCS1, LDHB, UEVLD

Subsystem: Butanoate metabolism